A KEGG organism pathway
Organism: Terrabacter sp. C0L_2 (Prokaryotes > Bacteria > Actinomycetota > Terrabacter)
Derived from the reference map by orthology, which does not show that the pathway is active here.

Reactions
* 6-Sulfo-beta-D-quinovose <=> 6-Deoxy-6-sulfo-D-fructose (R10765, EC 5.3.1.31). Catalysed by sulfoquinovose isomerase: U5C87_05245.
* (2R)-3-Sulfolactate <=> 3-Sulfopyruvate. (2R)-3-Sulfolactate + NAD+ <=> 3-Sulfopyruvate + NADH + H+ (R07136, EC 1.1.1.37). Catalysed by malate dehydrogenase: U5C87_10790.

Name of this pathway: Sulfoquinovose metabolism - Terrabacter sp. C0L_2
KEGG pathway ted00566
